MapMan bin: Protein translocation > chloroplast > inner envelope TIC translocation system
Species: Oryza sativa ssp. indica
Database: MapMan bin assignment (PLAZA 5.0)
Identifier: 23.1.3
Parent bin: Protein translocation > chloroplast
Child terms with annotated genes: Protein translocation > chloroplast > inner envelope TIC translocation system > TIC-20 complex (2); Protein translocation > chloroplast > inner envelope TIC translocation system > translocation channel (Tic110) (2); Protein translocation > chloroplast > inner envelope TIC translocation system > co-chaperone (Tic40) (1); Protein translocation > chloroplast > inner envelope TIC translocation system > AAA-ATPase motor complex (4); Protein translocation > chloroplast > inner envelope TIC translocation system > redox regulon complex (2); Protein translocation > chloroplast > inner envelope TIC translocation system > regulatory factor (Tic22) (2); Protein translocation > chloroplast > inner envelope TIC translocation system > TOC-TIC interconnecting protein (Tic236) (1)

Protein translocation > chloroplast > inner envelope TIC translocation system > TIC-20 complex (2):
OsR498G0204298500.01, OsR498G0714597800.01

Protein translocation > chloroplast > inner envelope TIC translocation system > translocation channel (Tic110) (2):
OsR498G1018962600.01, OsR498G1018961200.01

Protein translocation > chloroplast > inner envelope TIC translocation system > co-chaperone (Tic40) (1):
- OsR498G0408623000.01

Protein translocation > chloroplast > inner envelope TIC translocation system > AAA-ATPase motor complex (4):
- OsR498G0714804800.01
- OsR498G0408726600.01
- OsR498G0816151600.01
- OsR498G0102260500.01

Protein translocation > chloroplast > inner envelope TIC translocation system > redox regulon complex (2):
OsR498G0917974100.01 OsR498G1017994000.01

Protein translocation > chloroplast > inner envelope TIC translocation system > regulatory factor (Tic22) (2):
OsR498G0611848000.01, OsR498G0714024700.01

Protein translocation > chloroplast > inner envelope TIC translocation system > TOC-TIC interconnecting protein (Tic236) (1):
- OsR498G0100268500.01
